Photosynthesis > calvin cycle > ribulose-1,5-bisphosphat carboxylase/oxygenase (RuBisCo) activity > RuBisCo regulation > lysine N-methyltransferase (RbcMT)
Punica granatum, MapMan bin assignment (PLAZA 5.0)

Identifier: 1.2.1.3.1
Parent bin: Photosynthesis > calvin cycle > ribulose-1,5-bisphosphat carboxylase/oxygenase (RuBisCo) activity > RuBisCo regulation

Genes assigned to this bin (2):
- PGR119G0095
- PGR119G2207
